MapMan bin: Chromatin organisation > nucleosome remodeling > SWI/SNF chromatin remodeling complexes > plant-specific components > component LFR
Species: Actinidia chinensis
Database: MapMan bin assignment (PLAZA 5.0)
Identifier: 12.4.1.3.1
Parent bin: Chromatin organisation > nucleosome remodeling > SWI/SNF chromatin remodeling complexes > plant-specific components

Genes assigned to this bin (2):
- Actinidia08453
- Actinidia05473
